Aminoacyl-tRNA synthetases in uncultured Gellertiella

Genome GCF_963457605.1 (Alphaproteobacteria); 22 of 26 orthologous groups present.

- AlaS, Alanyl-tRNA synthetase (COG0013; EC 6.1.1.7): R2K59_RS02455 (WP_316654393.1, 887 aa)
- ArgS, Arginyl-tRNA synthetase (COG0018; EC 6.1.1.19): R2K59_RS00950 (WP_316653915.1, 586 aa)
- AspS, Aspartyl-tRNA synthetase (COG0173; EC 6.1.1.12): R2K59_RS17690 (WP_316653496.1, 596 aa)
- CysS, Cysteinyl-tRNA synthetase (COG0215; EC 6.1.1.16): R2K59_RS17360 (WP_316653437.1, 458 aa)
- GatA, Asp-tRNAAsn/Glu-tRNAGln amidotransferase A subunit or related amidase (COG0154; EC 6.3.5.7): R2K59_RS00730 (WP_316650507.1, 489 aa), R2K59_RS04030 (WP_316654939.1, 472 aa), R2K59_RS07475 (WP_316656052.1, 455 aa), R2K59_RS11015 (WP_316651153.1, 479 aa), R2K59_RS18390 (WP_316653623.1, 493 aa)
- GatB, Asp-tRNAAsn/Glu-tRNAGln amidotransferase B subunit (COG0064): R2K59_RS18405 (WP_316653626.1, 501 aa)
- GatC, Asp-tRNAAsn/Glu-tRNAGln amidotransferase C subunit (COG0721): R2K59_RS18385 (WP_316653622.1, 95 aa)
- GlyS, Glycyl-tRNA synthetase beta subunit (COG0751; EC 6.1.1.14): R2K59_RS15405 (WP_316652808.1, 706 aa)
- GlyQ, Glycyl-tRNA synthetase alpha subunit (COG0752; EC 6.1.1.14): R2K59_RS15365 (WP_316652794.1, 320 aa)
- HisS, Histidyl-tRNA synthetase (COG0124; EC 6.1.1.21): R2K59_RS15025 (WP_316652676.1, 503 aa)
- IleS, Isoleucyl-tRNA synthetase (COG0060; EC 6.1.1.5): R2K59_RS15105 (WP_316652708.1, 971 aa)
- LeuS, Leucyl-tRNA synthetase (COG0495; EC 6.1.1.4): R2K59_RS10460 (WP_316650980.1, 876 aa)
- LysU, Lysyl-tRNA synthetase (class II) (COG1190; EC 6.1.1.6): R2K59_RS06940 (WP_316655862.1, 498 aa)
- MetG, Methionyl-tRNA synthetase (COG0143; EC 6.1.1.10): R2K59_RS01540 (WP_316654123.1, 514 aa)
- PheS, Phenylalanyl-tRNA synthetase alpha subunit (COG0016; EC 6.1.1.20): R2K59_RS12295 (WP_316651593.1, 360 aa)
- PheT, Phenylalanyl-tRNA synthetase beta subunit (COG0072; EC 6.1.1.20): R2K59_RS12315 (WP_316651601.1, 807 aa)
- ProS, Prolyl-tRNA synthetase (COG0442; EC 6.1.1.15): R2K59_RS18250 (WP_316653598.1, 440 aa)
- SerS, Seryl-tRNA synthetase (COG0172; EC 6.1.1.11): R2K59_RS00995 (WP_316653936.1, 427 aa), R2K59_RS12380 (WP_316651628.1, 302 aa)
- TrpS, Tryptophanyl-tRNA synthetase (COG0180; EC 6.1.1.2): R2K59_RS13050 (WP_316651924.1, 354 aa)
- TyrS, Tyrosyl-tRNA synthetase (COG0162; EC 6.1.1.1): R2K59_RS02215 (WP_316654303.1, 417 aa)
- ThrS, Threonyl-tRNA synthetase (COG0441; EC 6.1.1.3): R2K59_RS01925 (WP_316654226.1, 661 aa)
- ValS, Valyl-tRNA synthetase (COG0525; EC 6.1.1.9): R2K59_RS00920 (WP_316653906.1, 946 aa)
Not found in this genome: AsnS (COG0017), GRS1 (COG0423), LysS (COG1384), SepRS (COG2024)
